Organism: Populus trichocarpa
Source: MapMan bin assignment (PLAZA 5.0)

Genes assigned to this bin (1):
- LOC7475177 (putative RNA polymerase II subunit B1 CTD phosphatase RPAP2 homolog)

MapMan bin: RNA biosynthesis > RNA polymerase II-dependent transcription > RNA polymerase-II assembly and nuclear import > nuclear import factor (RIMA)
Identifier: 15.3.1.2
Parent bin: RNA biosynthesis > RNA polymerase II-dependent transcription > RNA polymerase-II assembly and nuclear import
